Methionine and cysteine metabolism in Lactococcus lactis subsp cremoris NZ9000
Subsystem of AGORA2 Lactococcus lactis subsp cremoris NZ9000, a genome-scale metabolic model of Lactococcus lactis subsp cremoris NZ9000, version 2.01. It holds 23 reactions and 23 genes.
Reactions are grouped by the subsystem they have in other AGORA2 strains.

reaction | equation | compartment | EC | gene rule | PMID
Methyltransferase | 5 Methyltetrahydropteroyltri L glutamate + S-Adenosyl-L-homocysteine + H+ <=> S-Adenosyl-L-methionine + Tetrahydropteroyltri L glutamate | cytoplasm | 2.1.1.- | LLNZ_RS06195 | -
Adenosylhomocysteinase | S-Adenosyl-L-homocysteine + H2O <=> Adenosine + L-homocysteine | cytoplasm | 3.3.1.1 | LLNZ_RS10950 | -
O-Acetyl-L-homoserine acetate-lyase | O-Acetyl-L-homoserine + Reduced thioredoxin + thiosulfate(2-) <=> Acetate + H+ + L-homocysteine + Sulfite + Oxidized thioredoxin | cytoplasm | 2.5.1.49 | LLNZ_RS00495 | -
cysteine synthase (Thiosulfate) | O-Acetyl-L-serine + Reduced thioredoxin + thiosulfate(2-) <=> Acetate + L-cysteine + H+ + Sulfite + Oxidized thioredoxin | cytoplasm | 2.5.1.47 | LLNZ_RS02595 or LLNZ_RS08890 | -
Cysteine Desulfhydrase | L-cysteine + H2O => Hydrogen sulfide + Ammonium + Pyruvate | cytoplasm | 4.4.1.1 | LLNZ_RS08895 or LLNZ_RS03080 | -
O-acetylhomoserine (thiol)-lyase | O-Acetyl-L-homoserine + Hydrogen sulfide => Acetate + H+ + L-homocysteine | cytoplasm | 2.5.1.49 | 746361.3.87.peg | -
Cystathionine Beta-Synthase | L-homocysteine + L-serine => L-cystathionine + H2O | cytoplasm | 4.2.1.22 | 746361.3.1843_5.peg or 746361.3.522_5.peg | -
Cystathionine G-Lyase | L-cystathionine + H2O => 2-Oxobutanoate + L-cysteine + Ammonium | cytoplasm | 4.4.1.1 | LLNZ_RS08895 | -
O-Acetyl-L-homoserine succinate-lyase (adding cysteine) | O-Acetyl-L-homoserine + L-cysteine => Acetate + L-cystathionine + H+ | cytoplasm | 2.5.1.48 | 746361.3.2261.peg | -
cystathionine b-lyase | L-cystathionine + H2O => L-homocysteine + Ammonium + Pyruvate | cytoplasm | 4.4.1.8 | 746361.3.607_18.peg | -
5-MethyltetrahydrofolateL-homocysteine S-methyltransferase | 5-Methyltetrahydrofolate + L-homocysteine <=> H+ + L-methionine + 5,6,7,8-Tetrahydrofolate | cytoplasm | 2.1.1.13 | - | -
Methionine Adenosyltransferase | ATP + H2O + L-methionine => S-Adenosyl-L-methionine + phosphate + Diphosphate | cytoplasm | 2.5.1.6 | LLNZ_RS10780 | -
L-methionine-S-oxide reductase, reversible | L-Methionine Sulfoxide + Reduced thioredoxin <=> H2O + L-methionine + Oxidized thioredoxin | cytoplasm | 1.8.4.13, 1.8.4.14 | LLNZ_RS11435 | -
5 methyltetrahydropteroyltriglutamate homocysteine S methyltransferase | 5 Methyltetrahydropteroyltri L glutamate + L-homocysteine => L-methionine + Tetrahydropteroyltri L glutamate | cytoplasm | 2.1.1.14 | 746361.3.1269_18.peg | -
O-succinylhomoserine lyase reversible | L-cysteine + O-Succinyl-L-homoserine <=> L-cystathionine + H+ + Succinate | cytoplasm | 4.2.99.9 | LLNZ_RS10940 | -
cysteine synthase | O-Acetyl-L-serine + Hydrogen sulfide => Acetate + L-cysteine + H+ | cytoplasm | 2.5.1.47 | 746361.3.1843_5.peg or 746361.3.522_5.peg | -
O-succinylhomoserine lyase (H2S), irreversible | Hydrogen sulfide + O-Succinyl-L-homoserine => H+ + L-homocysteine + Succinate | cytoplasm | 4.2.99.9 | LLNZ_RS00495 | -
S-adenosylhomocysteine nucleosidase reversible | S-Adenosyl-L-homocysteine + H2O <=> Adenine + S-Ribosyl-L-homocysteine | cytoplasm | 3.2.2.9 | LLNZ_RS10325 and LLNZ_RS10325 | -
S-ribosylhomocysteine cleavage enzyme | S-Ribosyl-L-homocysteine => 4,5-dihydroxy-2,3-pentanedione + L-homocysteine | cytoplasm | 4.4.1.21 | LLNZ_RS01425 | -
homoserine O-succinyltransferase | L-homoserine + Succinyl-CoA => CoA + O-Succinyl-L-homoserine | cytoplasm | 2.3.1.46 | 746361.3.2262.peg | -
O-succinylhomoserine lyase (elimination) | H2O + O-Succinyl-L-homoserine => 2-Oxobutanoate + H+ + Ammonium + Succinate | cytoplasm | - | LLNZ_RS10940 | -
Serine acetyltransferase (EC 2.3.1.30) | Acetyl-CoA + L-serine => O-Acetyl-L-serine + CoA | cytoplasm | 2.3.1.30 | 746361.3.2119_1.peg or 746361.3.297_3.peg | -
L-Serine Ammonia-Lyase Ec:4.3.1.17 | L-serine => Ammonium + Pyruvate | cytoplasm | 4.3.1.17 | LLNZ_RS08690 and LLNZ_RS08685 | -

Genes: LLNZ_RS06195, LLNZ_RS10950, LLNZ_RS10325, 746361.3.87.peg, LLNZ_RS00495, LLNZ_RS08895, LLNZ_RS03080, 746361.3.1843_5.peg, 746361.3.522_5.peg, LLNZ_RS02595, LLNZ_RS08890, 746361.3.607_18.peg, 746361.3.2262.peg, LLNZ_RS10780, 746361.3.2261.peg, LLNZ_RS11435, 746361.3.1269_18.peg, LLNZ_RS01425, 746361.3.2119_1.peg, 746361.3.297_3.peg, LLNZ_RS10940, LLNZ_RS08690, LLNZ_RS08685